TRNA-queuosine biosynthesis in Saliniradius amylolyticus

Class: tRNA modification. Proteins placed by automatic annotation (unreviewed entries).

Member: preQ1 synthase (EC 1.7.1.13). Genes: queF (HMF8227_02169, A0A2S2E6M7)
  7-aminomethyl-7-carbaguanine + 2 NADP(+) = 7-cyano-7-carbaguanine + 2 NADPH + 3 H(+) [RHEA:13409]
Member: tRNA-guanosine(34) preQ1 transglycosylase (EC 2.4.2.29). Genes: tgt (HMF8227_02285, A0A2S2E504)
  7-aminomethyl-7-carbaguanine + guanosine(34) in tRNA = 7-aminomethyl-7-carbaguanosine(34) in tRNA + guanine [RHEA:24104]
Member: S-adenosylmethionine:tRNA ribosyltransferase-isomerase (EC 2.4.99.17). Genes: queA (HMF8227_02286, A0A2S2E567)
  7-aminomethyl-7-carbaguanosine(34) in tRNA + S-adenosyl-L-methionine = epoxyqueuosine(34) in tRNA + adenine + L-methionine + 2 H(+) [RHEA:32155]
Member: epoxyqueuosine reductase (EC 1.17.99.6). Genes: queG (HMF8227_02820, A0A2S2E6N3)
  epoxyqueuosine(34) in tRNA + AH2 = queuosine(34) in tRNA + A + H2O [RHEA:32159]
